L-isoleucine degradation I in Penicillium solitum
Subsystem of Psolitum (Penicillium-GEMs), a genome-scale metabolic model of Penicillium solitum. It holds 5 reactions and 9 genes.
The model file names no subsystems; reactions are grouped by the subsystem or pathway that their identifiers have in BiGG, VMH, KEGG or MetaCyc, so a group may be only a fragment of its pathway.

1. no name ENZRXN-12238 (1.1.1.178-RXN)
   NAD+ + (2S,3S)-3-hydroxy-2-methylbutanoyl-CoA ⇌ NADH + H+ + 2-methylacetoacetyl-CoA  (CCO-CYTOSOL)
   Genes: PENSP10T00000008869

2. no name ENZRXN-12259 (METHYLACETOACETYLCOATHIOL-RXN)
   coenzyme A + 2-methylacetoacetyl-CoA ⇌ propanoyl-CoA + acetyl-CoA  (CCO-CYTOSOL)
   Genes: PENSP10T00000005541 or PENSP10T00000006019

3. (S)-3-methyl-2-oxopentanoate dehydrogenase (acylating) (2KETO-3METHYLVALERATE-RXN)
   coenzyme A + (S)-3-methyl-2-oxopentanoate + NAD+ ⇌ NADH + CO2 + 2-methylbutanoyl-CoA  (CCO-CYTOSOL)
   Genes: (PENSP10T00000006001) and (PENSP10T00000002161) and (PENSP10T00000007185) and (PENSP10T00000005042)

4. no name ENZRXN-13085 (2-METHYLACYL-COA-DEHYDROGENASE-RXN)
   an oxidized electron-transfer flavoprotein + 2-methylbutanoyl-CoA + H+ ⇌ (E)-2-methylcrotonoyl-CoA + a reduced electron-transfer flavoprotein  (CCO-CYTOSOL)
   Genes: PENSP10T00000007962

5. Tiglyl-CoA hydratase (TIGLYLCOA-HYDROXY-RXN)
   (2S,3S)-3-hydroxy-2-methylbutanoyl-CoA ⇌ H2O + (E)-2-methylcrotonoyl-CoA  (CCO-CYTOSOL)
   Genes: PENSP10T00000004423

Genes: PENSP10T00000008869, PENSP10T00000006001, PENSP10T00000002161, PENSP10T00000007185, PENSP10T00000005042, PENSP10T00000004423, PENSP10T00000005541, PENSP10T00000006019, PENSP10T00000007962